One subsystem of EMBL GEMs Salisaeta longa DSM 21114, a genome-scale metabolic model of Salisaeta longa DSM 21114: 3 reactions and 1 gene.
The model file names no subsystems; reactions are grouped by the subsystem or pathway that their identifiers have in BiGG, VMH, KEGG or MetaCyc, so a group may be only a fragment of its pathway.

1. Galactose 1 phosphate uridylyltransferase, EC 2.7.7.64
   Alpha-D-Galactose 1-phosphate + H+ + UTP <=> Diphosphate + UDPgalactose  (cytosol)
   Genes: WP_051141234.1

2. Beta-glucuronidase (tryptophanyl)
   H2O + Tryptophanyl-beta-D-glucuronide => D-Glucuronate + H+ + L-Tryptophan  (cytosol)

3. Glucuronosyltransferase (tryptophanyl)
   L-Tryptophan + UDP-D-glucuronate <=> UDP + Tryptophanyl-beta-D-glucuronide  (cytosol)

Subsystem: Galactose metabolism